Polypeptide chain elongation in Posidoniimonas polymericola

Class: Protein biosynthesis. Proteins placed by automatic annotation (unreviewed entries).

Other members. Genes: efp (Pla123a_05680, A0A5C5ZFX8)
